LOC104807640 targets
Tarenaya hassleriana, PlantRegMap

Product: AP2-like ethylene-responsive transcription factor ANT
Method: promoter motif matches that lie in conserved elements or pass the FunTFBS conservation filter

Targets with a functional binding site (FunTFBS) (15):
LOC104821961, LOC104813941, LOC104801659, LOC104804195, LOC104811493, LOC104822849, TRNAD-GUC, LOC104817601, LOC104823268, LOC104808821, LOC104812423, LOC104803417, LOC104825440, LOC104798479, LOC104819638

Targets with a motif in a conserved element (76):
LOC104798937, LOC104799373, LOC104799831, LOC104800169, LOC104800420, LOC104800427, LOC104800934, LOC104801531, LOC104802167, LOC104802761, LOC104803526, LOC104804202, LOC104804221, LOC104805163, LOC104805505, LOC104807600, LOC104807640, LOC104807815, LOC104807968, LOC104808727, LOC104810837, LOC104810928, LOC104811235, LOC104811364, LOC104811645,
LOC104811941, LOC104812682, LOC104812810, LOC104813156, LOC104813798, LOC104813811, LOC104813882, LOC104814074, LOC104814424, LOC104816380, LOC104816665, LOC104816706, LOC104817587, LOC104817831, LOC104817860, LOC104818007, LOC104819000, LOC104819255, LOC104819320, LOC104819361, LOC104819362, LOC104819821, LOC104820419, LOC104820540, LOC104820547,
LOC104820748, LOC104820831, LOC104821074, LOC104821596, LOC104822277, LOC104822499, LOC104822787, LOC104823040, LOC104823455, LOC104823692, LOC104823905, LOC104824726, LOC104824742, LOC104824868, LOC104825195, LOC104825258, LOC104826398, LOC104826473, LOC104826482, LOC104826848, LOC104827029, LOC104827053, LOC104827204, TRNAE-CUC, TRNAS-AGA,
TRNAW-CCA
